DNA replication - Candidatus Rickettsiella viridis
KEGG pathway rvi03030
Organism: Candidatus Rickettsiella viridis (Prokaryotes > Bacteria > other Gammaproteobacteria > Rickettsiella)
Genes are placed on KEGG's reference pathway by orthology. The organism may not use every step.
Class: Genetic Information Processing > Replication and repair

A complex network of interacting proteins and enzymes is required for DNA replication. Generally, DNA replication follows a multistep enzymatic pathway. At the DNA replication fork, a DNA helicase (DnaB or MCM complex) precedes the DNA synthetic machinery and unwinds the duplex parental DNA in cooperation with the SSB or RPA. On the leading strand, replication occurs continuously in a 5 to 3 direction, whereas on the lagging strand, DNA replication occurs discontinuously by synthesis and joining of short Okazaki fragments. In prokaryotes, the leading strand replication apparatus consists of a DNA polymerase (pol III core), a sliding clamp (beta), and a clamp loader (gamma delta complex). The DNA primase (DnaG) is needed to form RNA primers. Normally, during replication of the lagging-strand DNA template, an RNA primer is removed either by an RNase H or by the 5 to 3 exonuclease activity of DNA pol I, and the DNA ligase joins the Okazaki fragments. In eukaryotes, three DNA polymerases (alpha, delta, and epsilon) have been identified. DNA primase forms a permanent complex with DNA polymerase alpha. PCNA and RFC function as a clamp and a clamp loader. FEN 1 and RNase H1 remove the RNA from the Okazaki fragments and DNA ligase I joins the DNA.

Genes
dnaQ (RVIR1_12480): DNA polymerase III epsilon subunit [K02342; EC 2.7.7.7]
dnaE (RVIR1_11780): DNA polymerase III alpha subunit [K02337; EC 2.7.7.7]
dnaX (RVIR1_04940): DNA polymerase III subunits gamma and tau [K02343; EC 2.7.7.7]
holB (RVIR1_07580): DNA polymerase III delta prime subunit [K02341; EC 2.7.7.7]
holA (RVIR1_04230): DNA polymerase III delta subunit [K02340; EC 2.7.7.7]
holC (RVIR1_12450): DNA polymerase III chi subunit HolC [K02339; EC 2.7.7.7]
dnaN (RVIR1_00020): DNA polymerase III subunit beta [K02338; EC 2.7.7.7]
dnaB (RVIR1_04490): replicative DNA helicase [K02314; EC 5.6.2.3]
dnaG (RVIR1_10590): DNA primase [K02316; EC 2.7.7.101]
ssb (RVIR1_07350): single-stranded DNA-binding protein [K03111]
rnhA (RVIR1_11730): ribonuclease H [K03469; EC 3.1.26.4]
rnhB (RVIR1_08550): ribonuclease HII [K03470; EC 3.1.26.4]
polA (RVIR1_05530): DNA polymerase I [K02335; EC 2.7.7.7]
ligA (RVIR1_05020): DNA ligase [K01972; EC 6.5.1.2]
